Valine, leucine and isoleucine biosynthesis - Thermomonas aquatica
KEGG pathway thes00290
Organism: Thermomonas aquatica (Prokaryotes > Bacteria > other Gammaproteobacteria > Thermomonas)
The steps and any description are KEGG's general ones. This genome's genes are matched to them by orthology.
Class: Metabolism > Amino acid metabolism

[Valine/isoleucine biosynthesis, pyruvate => valine / 2-oxobutanoate => isoleucine (module M00019, complete in this genome)]
(1) Pyruvate => (S)-2-Acetolactate. (S)-2-Acetolactate + CO2 <=> 2 Pyruvate (R00226, EC 2.2.1.6). Catalysed by acetolactate synthase I/II/III large subunit: FHQ07_10725; acetolactate synthase II small subunit: FHQ07_10720.
(2) (S)-2-Acetolactate <=> 3-Hydroxy-3-methyl-2-oxobutanoic acid (R05071, EC 1.1.1.86). Catalysed by ketol-acid reductoisomerase: ilvC (FHQ07_10730).
(3) 3-Hydroxy-3-methyl-2-oxobutanoic acid <=> (R)-2,3-Dihydroxy-3-methylbutanoate. (R)-2,3-Dihydroxy-3-methylbutanoate + NADP+ <=> 3-Hydroxy-3-methyl-2-oxobutanoic acid + NADPH + H+ (R04440, EC 1.1.1.86). Catalysed by ketol-acid reductoisomerase: ilvC.
- Alternative to steps 2-3: (S)-2-Acetolactate => (R)-2,3-Dihydroxy-3-methylbutanoate. (R)-2,3-Dihydroxy-3-methylbutanoate + NADP+ <=> (S)-2-Acetolactate + NADPH + H+ (R04439, EC 1.1.1.86). Catalysed by ketol-acid reductoisomerase: ilvC.
(4) (R)-2,3-Dihydroxy-3-methylbutanoate => 3-Methyl-2-oxobutanoic acid. (R)-2,3-Dihydroxy-3-methylbutanoate <=> 3-Methyl-2-oxobutanoic acid + H2O (R04441, EC 4.2.1.9). Catalysed by dihydroxy-acid dehydratase: ilvD (FHQ07_10735).
(5) 3-Methyl-2-oxobutanoic acid => L-Valine. L-Valine + 2-Oxoglutarate <=> 3-Methyl-2-oxobutanoic acid + L-Glutamate (R01214, EC 2.6.1.42). Catalysed by branched-chain amino acid aminotransferase: FHQ07_10715, FHQ07_11340, FHQ07_12045.
(6) New starting compound: 2-Oxobutanoate => (S)-2-Aceto-2-hydroxybutanoate. Pyruvate + 2-Oxobutanoate <=> (S)-2-Aceto-2-hydroxybutanoate + CO2 (R08648, EC 2.2.1.6). Catalysed by acetolactate synthase I/II/III large subunit: FHQ07_10725; acetolactate synthase II small subunit: FHQ07_10720.
(7) (S)-2-Aceto-2-hydroxybutanoate <=> (R)-3-Hydroxy-3-methyl-2-oxopentanoate (R05069, EC 1.1.1.86). Catalysed by ketol-acid reductoisomerase: ilvC.
(8) (R)-3-Hydroxy-3-methyl-2-oxopentanoate <=> (R)-2,3-Dihydroxy-3-methylpentanoate. (R)-2,3-Dihydroxy-3-methylpentanoate + NADP+ <=> (R)-3-Hydroxy-3-methyl-2-oxopentanoate + NADPH + H+ (R05068, EC 1.1.1.86). Catalysed by ketol-acid reductoisomerase: ilvC.
(9) (R)-2,3-Dihydroxy-3-methylpentanoate => (S)-3-Methyl-2-oxopentanoic acid. (R)-2,3-Dihydroxy-3-methylpentanoate <=> (S)-3-Methyl-2-oxopentanoic acid + H2O (R05070, EC 4.2.1.9). Catalysed by dihydroxy-acid dehydratase: ilvD.
(10) (S)-3-Methyl-2-oxopentanoic acid => L-Isoleucine. L-Isoleucine + 2-Oxoglutarate <=> (S)-3-Methyl-2-oxopentanoic acid + L-Glutamate (R02199, EC 2.6.1.42). Catalysed by branched-chain amino acid aminotransferase: FHQ07_10715, FHQ07_11340, FHQ07_12045.

[Leucine biosynthesis, 2-oxoisovalerate => 2-oxoisocaproate (module M00432, complete in this genome)]
(1) 3-Methyl-2-oxobutanoic acid + Acetyl-CoA => alpha-Isopropylmalate. alpha-Isopropylmalate + CoA <=> Acetyl-CoA + 3-Methyl-2-oxobutanoic acid + H2O (R01213, EC 2.3.3.13). Catalysed by 2-isopropylmalate synthase: FHQ07_10705.
(2) alpha-Isopropylmalate <=> (2R,3S)-3-Isopropylmalate. alpha-Isopropylmalate <=> 2-Isopropylmaleate + H2O (R03968, EC 4.2.1.33). Catalysed by 3-isopropylmalate/(R)-2-methylmalate dehydratase large subunit: leuC (FHQ07_10700); 3-isopropylmalate/(R)-2-methylmalate dehydratase small subunit: leuD (FHQ07_10695). Then: (2R,3S)-3-Isopropylmalate <=> 2-Isopropylmaleate + H2O (R04001, EC 4.2.1.33). Catalysed by 3-isopropylmalate/(R)-2-methylmalate dehydratase large subunit: leuC; 3-isopropylmalate/(R)-2-methylmalate dehydratase small subunit: leuD.
(3) (2R,3S)-3-Isopropylmalate => 4-Methyl-2-oxopentanoate. (2R,3S)-3-Isopropylmalate + NAD+ <=> (2S)-2-Isopropyl-3-oxosuccinate + NADH + H+ (R04426, EC 1.1.1.85). Catalysed by 3-isopropylmalate dehydrogenase: leuB (FHQ07_10690). Then: 4-Methyl-2-oxopentanoate + CO2 <=> (2S)-2-Isopropyl-3-oxosuccinate (R01652). Non-enzymatic.

[Isoleucine biosynthesis, pyruvate => 2-oxobutanoate (module M00535, partly present)]
(1) Pyruvate => (R)-2-Methylmalate. Reaction R07399. No gene is listed for this step.
(2) (R)-2-Methylmalate => 2-Methylmaleate. (R)-2-Methylmalate <=> 2-Methylmaleate + H2O (R03896, EC 4.2.1.35). Catalysed by 3-isopropylmalate/(R)-2-methylmalate dehydratase large subunit: leuC; 3-isopropylmalate/(R)-2-methylmalate dehydratase small subunit: leuD.
(3) 2-Methylmaleate => D-erythro-3-Methylmalate. 2-Methylmaleate + H2O <=> D-erythro-3-Methylmalate (R03898, EC 4.2.1.35). Catalysed by 3-isopropylmalate/(R)-2-methylmalate dehydratase large subunit: leuC; 3-isopropylmalate/(R)-2-methylmalate dehydratase small subunit: leuD.
(4) D-erythro-3-Methylmalate => 2-Oxobutanoate. 2-Oxobutanoate + CO2 + NADH + H+ <=> D-erythro-3-Methylmalate + NAD+ (R00994, EC 1.1.1.85). Catalysed by 3-isopropylmalate dehydrogenase: leuB.

[Further reactions]
- L-Threonine => 2-Oxobutanoate. L-Threonine <=> 2-Oxobutanoate + Ammonia (R00996, EC 4.3.1.19). Catalysed by threonine dehydratase: FHQ07_08820, FHQ07_10710.
- 3-Methyl-2-oxobutanoic acid <=> L-Valine. L-Valine + Pyruvate <=> 3-Methyl-2-oxobutanoic acid + L-Alanine (R01215, EC 2.6.1.66). Catalysed by alanine-synthesizing transaminase: FHQ07_09905.
- 3-Methyl-2-oxobutanoic acid => L-Valine. L-Valine + H2O + NAD+ <=> 3-Methyl-2-oxobutanoic acid + Ammonia + NADH + H+ (R01434, EC 1.4.1.9). Catalysed by leucine dehydrogenase: FHQ07_02260.
- (S)-3-Methyl-2-oxopentanoic acid => L-Isoleucine. L-Isoleucine + NAD+ + H2O <=> (S)-3-Methyl-2-oxopentanoic acid + Ammonia + NADH + H+ (R02196, EC 1.4.1.9). Catalysed by leucine dehydrogenase: FHQ07_02260.
- L-Leucine <=> 4-Methyl-2-oxopentanoate. L-Leucine + H2O + NAD+ <=> 4-Methyl-2-oxopentanoate + Ammonia + NADH + H+ (R01088, EC 1.4.1.9). Catalysed by leucine dehydrogenase: FHQ07_02260.
- L-Leucine <=> 4-Methyl-2-oxopentanoate. L-Leucine + 2-Oxoglutarate <=> 4-Methyl-2-oxopentanoate + L-Glutamate (R01090, EC 2.6.1.42). Catalysed by branched-chain amino acid aminotransferase: FHQ07_10715, FHQ07_11340, FHQ07_12045.

[Modules complete in this genome]
- Valine/isoleucine biosynthesis, pyruvate => valine / 2-oxobutanoate => isoleucine (M00019)
- Isoleucine biosynthesis, threonine => 2-oxobutanoate => isoleucine (M00570)
- Leucine biosynthesis, 2-oxoisovalerate => 2-oxoisocaproate (M00432)
